Organism: Runella slithyformis DSM 19594, genome GCF_000218895.1 (Bacteroidota); 22 of 26 orthologous groups of one pathway present.

- AlaS, Alanyl-tRNA synthetase (COG0013; EC 6.1.1.7): RUNSL_RS05620 (WP_013926877.1, 884 aa)
- AsnS, Aspartyl/asparaginyl-tRNA synthetase (COG0017; EC 6.1.1.22): RUNSL_RS08665 (WP_013927497.1, 483 aa)
- ArgS, Arginyl-tRNA synthetase (COG0018; EC 6.1.1.19): RUNSL_RS10770 (WP_013927908.1, 592 aa)
- AspS, Aspartyl-tRNA synthetase (COG0173; EC 6.1.1.12): RUNSL_RS20430 (WP_013929807.1, 585 aa)
- CysS, Cysteinyl-tRNA synthetase (COG0215; EC 6.1.1.16): RUNSL_RS09190 (WP_013927598.1, 511 aa)
- GatA, Asp-tRNAAsn/Glu-tRNAGln amidotransferase A subunit or related amidase (COG0154; EC 6.3.5.7): RUNSL_RS01825 (WP_013926138.1, 554 aa), RUNSL_RS14835 (WP_229599689.1, 488 aa)
- GatB, Asp-tRNAAsn/Glu-tRNAGln amidotransferase B subunit (COG0064): RUNSL_RS11495 (WP_013928052.1, 495 aa)
- GatC, Asp-tRNAAsn/Glu-tRNAGln amidotransferase C subunit (COG0721): RUNSL_RS07460 (WP_013927259.1, 95 aa)
- GRS1, Glycyl-tRNA synthetase (COG0423; EC 6.1.1.14): RUNSL_RS15670 (WP_013928878.1, 499 aa)
- HisS, Histidyl-tRNA synthetase (COG0124; EC 6.1.1.21): RUNSL_RS18180 (WP_013929370.1, 453 aa)
- IleS, Isoleucyl-tRNA synthetase (COG0060; EC 6.1.1.5): RUNSL_RS10320 (WP_041340550.1, 1149 aa)
- LeuS, Leucyl-tRNA synthetase (COG0495; EC 6.1.1.4): RUNSL_RS18050 (WP_041341030.1, 943 aa)
- LysU, Lysyl-tRNA synthetase (class II) (COG1190; EC 6.1.1.6): RUNSL_RS07890 (WP_041342565.1, 570 aa)
- MetG, Methionyl-tRNA synthetase (COG0143; EC 6.1.1.10): RUNSL_RS01225 (WP_013926017.1, 689 aa)
- PheS, Phenylalanyl-tRNA synthetase alpha subunit (COG0016; EC 6.1.1.20): RUNSL_RS11330 (WP_013928020.1, 346 aa)
- PheT, Phenylalanyl-tRNA synthetase beta subunit (COG0072; EC 6.1.1.20): RUNSL_RS10220 (WP_013927791.1, 806 aa)
- ProS, Prolyl-tRNA synthetase (COG0442; EC 6.1.1.15): RUNSL_RS20380 (WP_013929798.1, 491 aa)
- SerS, Seryl-tRNA synthetase (COG0172; EC 6.1.1.11): RUNSL_RS05265 (WP_013926806.1, 422 aa)
- TrpS, Tryptophanyl-tRNA synthetase (COG0180; EC 6.1.1.2): RUNSL_RS23410 (WP_013930386.1, 325 aa)
- TyrS, Tyrosyl-tRNA synthetase (COG0162; EC 6.1.1.1): RUNSL_RS27410 (WP_013931143.1, 433 aa)
- ThrS, Threonyl-tRNA synthetase (COG0441; EC 6.1.1.3): RUNSL_RS22170 (WP_013930137.1, 650 aa)
- ValS, Valyl-tRNA synthetase (COG0525; EC 6.1.1.9): RUNSL_RS18305 (WP_041341059.1, 875 aa)
Not found in this genome: GlyS (COG0751), GlyQ (COG0752), LysS (COG1384), SepRS (COG2024)

Pathway or system: Aminoacyl-tRNA synthetases.
